Pyridoxal 5'-phosphate salvage in Kribbella caucasensis

Class: Cofactor metabolism. Proteins placed by automatic annotation (unreviewed entries).

Sub-pathway: pyridoxal 5'-phosphate from pyridoxine 5'-phosphate
Step 1 of 1: pyridoxal 5'-phosphate synthase (EC 1.4.3.5). Genes: pdxH (EV643_10632, A0A4R6KEV0)
  pyridoxine 5'-phosphate + O2 = pyridoxal 5'-phosphate + H2O2 [RHEA:15149]
  pyridoxamine 5'-phosphate + O2 + H2O = pyridoxal 5'-phosphate + H2O2 + NH4(+) [RHEA:15817]
